23S rRNA modification in Metamycoplasma hominis ATCC 23114

Genome GCF_000085865.1 (Mycoplasmota); 2 of 12 orthologous groups present.

- RlmH, 23S rRNA pseudoU1915 N3-methylase RlmH (COG1576; EC 2.1.1.177): MHO_RS02920 (WP_012855798.1, 143 aa)
- RluA, 23S rRNA- or tRNA-specific pseudouridine synthase RluA (COG0564; EC 5.4.99.28;EC 5.4.99.29): MHO_RS00810 (WP_012855418.1, 297 aa), MHO_RS05130 (WP_012855319.1, 278 aa)
Not found in this genome: RlmE (COG0293), RlmF (COG3129), RlmJ (COG2961), RlmK (COG1092), RlmL (COG0116), RlmM (COG2933), RlmN (COG0820), RlhA (COG0826), MrnC (COG1939), YhaM (COG3481)
